Protein modification > glycosylation > N-linked glycosylation > paucimannosidic N-glycan formation > beta-N-acetylhexosaminidase (HEXO)
Oryza sativa Japonica Group, MapMan bin assignment (MapMan store resource 541)

Identifier: 18.1.1.7.1
Parent bin: Protein modification > glycosylation > N-linked glycosylation > paucimannosidic N-glycan formation

Genes assigned to this bin (5):
LOC4324914, LOC4332084, LOC4337620, LOC4338802, LOC4343697
